fwgem Scytosiphon promiscuus MALE: 3-hydroxypropanoate cycle
Organism: Scytosiphon promiscuus
5 reactions and 19 genes.

- (R)-methylmalonyl-CoA <=> succinyl-CoA in the cytosol. (R)-2-Methyl-3-oxopropanoyl-CoA CoA-carbonylmutase, encoded by S_promiscuus_M_contig5_14602_1.
- ATP + propanoyl-CoA + hydrogencarbonate <=> H+ + (S)-methylmalonyl-CoA + phosphate + ADP in the cytosol. Propanoyl-CoA:carbon-dioxide ligase (ADP-forming), encoded by (S_promiscuus_M_contig57_15786_1) or (S_promiscuus_M_contig9_19088_1) or (S_promiscuus_M_contig2_5530_1) or (S_promiscuus_M_contig31_9952_1).
- hydrogencarbonate + H+ <=> CO2 + H2O in the cytosol. carbonate dehydratase, encoded by (S_promiscuus_M_contig3_9183_1) or (S_promiscuus_M_contig31_9958_1) or (S_promiscuus_M_contig13_2468_1) or (S_promiscuus_M_contig19_4367_1) or (S_promiscuus_M_contig13_2471_1 and S_promiscuus_M_contig13_2473_1 and S_promiscuus_M_contig34_10573_1) or (S_promiscuus_M_contig3_9183_1 and S_promiscuus_M_contig19_4367_1) or (S_promiscuus_M_contig3_8716_1) or (S_promiscuus_M_contig13_2471_1 and S_promiscuus_M_contig13_2473_1 and S_promiscuus_M_contig13_2468_1 and S_promiscuus_M_contig34_10573_1) or (S_promiscuus_M_contig9_19072_1).
- hydrogencarbonate + a [biotin carboxyl-carrier-protein dimer]-N6-biotinyl-L-lysine + ATP => phosphate + a [carboxyl-carrier protein dimer]-N6-carboxybiotinyl-L-lysine + ADP + H+ in the cytosol. biotin carboxylase, encoded by (S_promiscuus_M_contig41_12944_1) or (S_promiscuus_M_contig2_5418_1) or (S_promiscuus_M_contig8_18446_1) or (S_promiscuus_M_contig33_10470_1) or (S_promiscuus_M_contig21_6074_1).
- acetyl-CoA + a [carboxyl-carrier protein dimer]-N6-carboxybiotinyl-L-lysine => malonyl-CoA + a [biotin carboxyl-carrier-protein dimer]-N6-biotinyl-L-lysine in the cytosol. RXN0-5055, encoded by (S_promiscuus_M_contig57_15786_1) or (S_promiscuus_M_contig9_19088_1) or (S_promiscuus_M_contig33_10470_1) or (S_promiscuus_M_contig41_12944_1) or (S_promiscuus_M_contig8_18446_1) or (S_promiscuus_M_contig21_6074_1) or (S_promiscuus_M_contig31_9952_1).

Genes: S_promiscuus_M_contig41_12944_1, S_promiscuus_M_contig2_5418_1, S_promiscuus_M_contig8_18446_1, S_promiscuus_M_contig33_10470_1, S_promiscuus_M_contig21_6074_1, S_promiscuus_M_contig5_14602_1, S_promiscuus_M_contig57_15786_1, S_promiscuus_M_contig9_19088_1, S_promiscuus_M_contig2_5530_1, S_promiscuus_M_contig31_9952_1, S_promiscuus_M_contig3_9183_1, S_promiscuus_M_contig31_9958_1, S_promiscuus_M_contig13_2468_1, S_promiscuus_M_contig19_4367_1, S_promiscuus_M_contig13_2471_1, S_promiscuus_M_contig13_2473_1, S_promiscuus_M_contig34_10573_1, S_promiscuus_M_contig3_8716_1, S_promiscuus_M_contig9_19072_1